# Cys1
Organism: Mus musculus (translated from human by orthology)
Identifier: A0A0R4J216

Regulation collected from pathway and interaction resources:
Foxp3 (Forkhead box protein P3) regulates transcription of Cys1 [HTRIdb; PMID 20554955]